Organism: Oryza sativa japonica
Source: OryzaCyc PMN 17 (computationally predicted pathway/genome database)

Reactions in order:
1. H+ + pyruvate + D-glyceraldehyde 3-phosphate => 1-deoxy-D-xylulose 5-phosphate + CO2 (EC 2.2.1.7)
   enzyme: 1-deoxy-D-xylulose-5-phosphate synthase, encoded by Os07g0190000, Os02g0817500, Os03g0611200, Os06g0142900, Os11g0645200, Os05g0408900, Os07g0663000
2. 1-deoxy-D-xylulose 5-phosphate + NADPH + H+ <=> 2-C-methyl-D-erythritol 4-phosphate + NADP+ (EC 1.1.1.267)
   enzyme: 1-deoxy-D-xylulose-5-phosphate reductoisomerase, encoded by Os01g0106900, Os06g0142900
3. H+ + 2-C-methyl-D-erythritol 4-phosphate + CTP => 4-(cytidine 5'-diphospho)-2-C-methyl-D-erythritol + pyrophosphate (EC 2.7.7.60)
   enzyme: 2-C-methyl-D-erythritol 4-phosphate cytidylyltransferase, encoded by Os01g0887100
4. 4-(cytidine 5'-diphospho)-2-C-methyl-D-erythritol + ATP => H+ + 2-phospho-4-(cytidine 5'-diphospho)-2-C-methyl-D-erythritol + ADP (EC 2.7.1.148)
   enzyme: 4-(cytidine 5'-diphospho)-2-C-methyl-D-erythritol kinase, encoded by Os01g0802100
5. 2-phospho-4-(cytidine 5'-diphospho)-2-C-methyl-D-erythritol => 2-C-methyl-D-erythritol-2,4-cyclopyrophosphate + CMP (EC 4.6.1.12)
   enzyme: 2-C-methyl-D-erythritol 2,4-cyclodiphosphate synthase, encoded by Os02g0680600
6. 2-C-methyl-D-erythritol-2,4-cyclopyrophosphate + 2 Reduced-ferredoxins + H+ => (E)-4-hydroxy-3-methylbut-2-en-1-yl pyrophosphate + 2 Oxidized-ferredoxins + H2O (EC 1.17.7.1)
   enzyme: (E)-4-hydroxy-3-methylbut-2-enyl-diphosphate synthase (ferredoxin), encoded by Os02g0603800
7. (E)-4-hydroxy-3-methylbut-2-en-1-yl pyrophosphate + 2 Reduced-ferredoxins + 2 H+ => isopentenyl pyrophosphate + 2 Oxidized-ferredoxins + H2O (EC 1.17.7.4)
   enzyme: 4-hydroxy-3-methylbut-2-enyl diphosphate reductase, encoded by Os03g0731900, Os03g0732000
8. isopentenyl pyrophosphate <=> prenyl pyrophosphate (EC 5.3.3.2)
   enzyme: isopentenyl-diphosphate Delta-isomerase, encoded by Os05g0413400, Os07g0546000
9. (E)-4-hydroxy-3-methylbut-2-en-1-yl pyrophosphate + 2 Reduced-ferredoxins + 2 H+ => prenyl pyrophosphate + 2 Oxidized-ferredoxins + H2O (EC 1.17.7.4)
   enzyme: 4-hydroxy-3-methylbut-2-enyl diphosphate reductase, encoded by Os03g0731900, Os03g0732000
   follows step 6

Genes (16): Os07g0190000, Os02g0817500, Os03g0611200, Os06g0142900, Os11g0645200, Os05g0408900, Os07g0663000, Os01g0106900, Os01g0887100, Os01g0802100, Os02g0680600, Os02g0603800, Os03g0731900, Os03g0732000, Os05g0413400, Os07g0546000

Pathway name: methylerythritol phosphate pathway II

Identifier: PWY-7560
Pathway class: Methylerythritol Phosphate Pathways
Linked pathways: pyruvate -> Glycolysis; D-glyceraldehyde 3-phosphate -> Glycolysis; prenyl pyrophosphate -> geranyl pyrophosphate biosynthesis; isopentenyl pyrophosphate -> geranyl pyrophosphate biosynthesis -> Polyprenyl Biosynthesis
References: PMID 11078528, 15473867, 20660776, 12198182, 11675382

Summary:
Supporting evidence for this pathway in Oryza sativa Japonica Group: This pathway is on the list of Accept-If-Predicted Pathways (AIPP) generated for the COMET project, which includes pathways that are present widely throughout the plant kingdom. The AIPP list contains pathways that are automatically accepted if they are predicted for any plant species database. However, AIPP pathways are not automatically imported into databases if they are not predicted by the Pathologic program. Summary from MetaCyc: General Background The biosynthesis of isopentenyl pyrophosphate (isopentenyl pyrophosphate, IPP) can occur via two distinct routes: the mevalonate pathway (MVA pathway) and the methylerythritol phosphate pathway (MEP pathway, this pathway) [PMID 11078528]. In the former, IPP is synthesized from the condensation of three acetyl-CoA molecules; in the MEP pathway IPP is synthesized via the condensation of pyruvate and D-glyceraldehyde 3-phosphate. For many years, the MVA pathway was considered to be the sole source of IPP in all living organisms. However, several inconsistencies led to the discovery of the MEP pathway in bacteria and plants. In plants the MVA pathway is located in the cytosol whilst the MEP pathway is found in plastids. The MEP pathway is present in most eubacteria, unicellular green algae, the chloroplasts of phototrophic organisms and some unicellular eukaryotes related to photosynthetic phyla, such as the Plasmodium parasites [PMID 15473867]. About This Pathway 3-Methylbut-3-en-1-yl diphosphate (IPP) and its isomer prenyl pyrophosphate (DMAPP) are the fundamental units in isoprenoid biosynthesis. Both are produced from D-glyceraldehyde 3-phosphate and pyruvate via this pathway. D-glyceraldehyde-3-phosphate and pyruvate are initially combined to yield 1-deoxy-D-xylulose 5-phosphate (DOXP). DOXP is then rearranged and reduced to generate the pathway's namesake compound, 2-C-methyl-D-erythritol 4-phosphate (MEP). Interestingly, two rather different enzymes, that share no sequence homology, are able to catalyze this reaction - the DXR enzymes, and the DRL (DXR-like) enzymes [PMID 20660776]. In the third reaction MEP is converted into 4-(cytidine 5'-diphospho)-2-C-methyl-D-erythritol, which is subsequently phosphorylated at the 2 position hydroxy group, yielding 2-phospho-4-(cytidine 5'-diphospho)-2-C-methyl-D-erythritol. This product is then converted into 2-C-methyl-D-erythritol-2,4-cyclopyrophosphate. Subsequently, it is reduced to generate (E)-4-hydroxy-3-methylbut-2-en-1-yl pyrophosphate [PMID 12198182]. This diphosphate compound is converted by a single enzyme into a 5-6:1 ratio of IPP and DMAPP in the final step. In Escherichia coli this ratio is subsequently adjusted to 3:7 by isopentenyl diphosphate isomerase. IPP and DMAPP serve as the basic building blocks of polyisoprenoid biosynthesis. The difference between this pathway variant and the bacterial variant described in methylerythritol phosphate pathway I is the use of ferredoxin rather than flavodoxin as the electron donor for (EC 1.17.7.1, EC 1.17.7.4. This pathway, which is not present in humans, is involved in production of phosphate-containing antigens recognized by γ-δ T lymphocytes [PMID 11675382].
